EMBL GEMs Micromonospora pallida DSM 43817: Butanoate metabolism
Organism: Micromonospora pallida DSM 43817
4 reactions and 4 genes.
The model file names no subsystems; reactions are grouped by the subsystem or pathway that their identifiers have in BiGG, VMH, KEGG or MetaCyc, so a group may be only a fragment of its pathway.

1. R R  butanediol dehydrogenase (BTDD_RR), EC 1.1.1.4
   NAD+ + R R 2 3 Butanediol <=> H+ + NADH + R Acetoin  (cytosol)
   Genes: WP_091645504.1

2. Acetoin dehydrogenase (ACTD), EC 1.1.1.303
   NAD+ + R Acetoin => H+ + NADH + Diacetyl  (cytosol)
   Genes: WP_091638578.1

3. Acetoin dehydrogenase (ACTDa)
   NADP+ + R Acetoin => H+ + NADPH + Diacetyl  (cytosol)
   Genes: WP_091638578.1

4. HCO3 equilibration reaction (HCO3E), EC 4.2.1.1
   CO2 + H2O <=> H+ + Bicarbonate  (cytosol)
   Genes: WP_091641918.1 or WP_091647220.1 (can also be spontaneous)

Genes: WP_091638578.1, WP_091645504.1, WP_091641918.1, WP_091647220.1